Aminobenzoate degradation - Mycolicibacterium fallax
KEGG pathway mfx00627
Organism: Mycolicibacterium fallax (Prokaryotes > Bacteria > Actinomycetota > Mycolicibacterium)
Projected from a reference pathway through KEGG orthologs, so not all of it need apply to this organism.
Class: Metabolism > Xenobiotics biodegradation and metabolism

Reactions:
Benzoyl phosphate => Benzoate. Benzoyl phosphate + H2O <=> Benzoate + Orthophosphate (R01421, EC 3.6.1.7). Catalysed by acylphosphatase: acyP (MFAL_02460).
Parathion => Paraoxon. Parathion + [Reduced NADPH---hemoprotein reductase] + Oxygen <=> Paraoxon + [Oxidized NADPH---hemoprotein reductase] + Sulfur + H2O (R05259, EC 1.14.14.1). Catalysed by cytochrome P450 / NADPH-cytochrome P450 reductase: MFAL_17760.
Hydroxylaminobenzene => 2-Aminophenol. 2-Aminophenol <=> Hydroxylaminobenzene (R05383, EC 5.4.4.1). Catalysed by (hydroxyamino)benzene mutase: hab (MFAL_20180).
Crotonoyl-CoA => (S)-3-Hydroxybutanoyl-CoA. (S)-3-Hydroxybutanoyl-CoA <=> Crotonoyl-CoA + H2O (R03026, EC 4.2.1.17). Catalysed by enoyl-CoA hydratase: MFAL_06460, MFAL_15480, echA17 (MFAL_15970), MFAL_37560.
Thiobenzamide => Thiobenzamide S-oxide. Thiobenzamide + Oxygen + NADPH + H+ <=> Thiobenzamide S-oxide + NADP+ + H2O (R07836, EC 1.14.13.-). Catalysed by monooxygenase: MFAL_27850, ethA (MFAL_27910).
Thiobenzamide S-oxide => Thiobenzamide S,S-dioxide. Thiobenzamide S-oxide + NADPH + H+ + Oxygen <=> Thiobenzamide S,S-dioxide + NADP+ + H2O (R07837, EC 1.14.13.-). Catalysed by monooxygenase: MFAL_27850, ethA.
Benzamide => Benzoate. Benzamide + H2O <=> Benzoate + Ammonia (R05590, EC 3.5.1.4). Catalysed by amidase: amiC (MFAL_02820), amiA2 (MFAL_14340), amiB2 (MFAL_39350).
